Organism: Pan troglodytes. Proteins placed by automatic annotation (unreviewed entries).

Member: L-serine-phosphatidylethanolamine phosphatidyltransferase (EC 2.7.8.29). Genes: PTDSS2 (K7BDM1)
  a 1,2-diacyl-sn-glycero-3-phosphoethanolamine + L-serine = a 1,2-diacyl-sn-glycero-3-phospho-L-serine + ethanolamine [RHEA:27606]
  1-octadecanoyl-2-(5Z,8Z,11Z,14Z)-eicosatetraenoyl-sn-glycero-3-phosphoethanolamine + L-serine = 1-octadecanoyl-2-(5Z,8Z,11Z,14Z)-eicosatetraenoyl-sn-glycero-3-phosphoserine + ethanolamine [RHEA:41500]
  1-(1Z-octadecenyl)-2-(9Z-octadecenoyl)-sn-glycero-3-phosphoethanolamine + L-serine = 1-(1Z-octadecenyl)-2-(9Z-octadecenoyl)-sn-glycero-3-phospho-L-serine + ethanolamine [RHEA:41600]
  1-hexadecanoyl-2-(9Z-octadecenoyl)-sn-glycero-3-phosphoethanolamine + L-serine = 1-hexadecanoyl-2-(9Z-octadecenoyl)-sn-glycero-3-phospho-L-serine + ethanolamine [RHEA:41484]
  1-octadecanoyl-2-(9Z-octadecenoyl)-sn-glycero-3-phosphoethanolamine + L-serine = 1-octadecanoyl-2-(9Z-octadecenoyl)-sn-glycero-3-phospho-L-serine + ethanolamine [RHEA:40795]
  1-hexadecanoyl-2-(4Z,7Z,10Z,13Z,16Z,19Z-docosahexaenoyl)-sn-glycero-3-phosphoethanolamine + L-serine = 1-hexadecanoyl-2-(4Z,7Z,10Z,13Z,16Z,19Z-docosahexaenoyl)-sn-glycero-3-phosphoserine + ethanolamine [RHEA:41488]
  1-(1Z-octadecenyl)-2-(4Z,7Z,10Z,13Z,16Z,19Z-docosahexaenoyl)-sn-glycero-3-phosphoethanolamine + L-serine = 1-(1Z-octadecenyl)-2-(4Z,7Z,10Z,13Z,16Z,19Z-docosahexaenoyl)-sn-glycero-3-phospho-L-serine + ethanolamine [RHEA:41496]
  1-(1Z-octadecenyl)-2-(5Z,8Z,11Z,14Z- eicosatetraenoyl)-sn-glycero-3-phosphoethanolamine + L-serine = 1-(1Z-octadecenyl)-2-(5Z,8Z,11Z,14Z-eicosatetraenoyl)-sn-glycero-3-phospho-L-serine + ethanolamine [RHEA:41604]
  1-octadecanoyl-2-(4Z,7Z,10Z,13Z,16Z,19Z-docosahexaenoyl)-sn-glycero-3-phosphoethanolamine + L-serine = 1-octadecanoyl-2-(4Z,7Z,10Z,13Z,16Z,19Z-docosahexaenoyl)-sn-glycero-3-phosphoserine + ethanolamine [RHEA:41492]
Member: L-serine-phosphatidylethanolamine phosphatidyltransferase (EC 2.7.8.29). Genes: PTDSS1 (H2QWG7)
  a 1,2-diacyl-sn-glycero-3-phosphoethanolamine + L-serine = a 1,2-diacyl-sn-glycero-3-phospho-L-serine + ethanolamine [RHEA:27606]
  a 1,2-diacyl-sn-glycero-3-phosphocholine + L-serine = a 1,2-diacyl-sn-glycero-3-phospho-L-serine + choline [RHEA:45088]
Other members. Genes: PTDSS1 (K7B4G1)

Pathway: phosphatidylserine biosynthesis (phospholipid metabolism) in Pan troglodytes.
